A KEGG organism pathway
Organism: Pseudodesulfovibrio portus (Prokaryotes > Bacteria > Thermodesulfobacteriota > Pseudodesulfovibrio)
Projected from a reference pathway through KEGG orthologs, so not all of it need apply to this organism.

Reaction sequence 1 (genes listed for only part of it)
(1) Acetyl-CoA + Oxaloacetate <=> Citrate. Citrate + CoA <=> Acetyl-CoA + H2O + Oxaloacetate (R00351, EC 2.3.3.1). Catalysed by citrate synthase: gltA_1 (JCM14722_08920).
(2) Citrate <=> cis-Aconitate. Citrate <=> cis-Aconitate + H2O (R01325, EC 4.2.1.3). Catalysed by aconitate hydratase: JCM14722_15860.
(3) cis-Aconitate <=> Isocitrate. Isocitrate <=> cis-Aconitate + H2O (R01900, EC 4.2.1.3). Catalysed by aconitate hydratase: JCM14722_15860.
(4) Isocitrate => Glyoxylate. Reaction R00479. No gene is listed for this step.
(5) Acetyl-CoA + Glyoxylate <=> (S)-Malate. (S)-Malate + CoA <=> Acetyl-CoA + H2O + Glyoxylate (R00472, EC 2.3.3.9). Catalysed by malate synthase: glcB (JCM14722_31230).
(6) (S)-Malate <=> Oxaloacetate. Reaction R00342. No gene is listed for this step.

Further reactions
  Glycolate + Oxygen <=> Glyoxylate + Hydrogen peroxide (R00475, EC 1.1.3.15). Catalysed by glycolate dehydrogenase FAD-linked subunit: JCM14722_13830, glcD (JCM14722_07470); glycolate dehydrogenase iron-sulfur subunit: JCM14722_07480.
  Glycine => L-Serine. 5,10-Methylenetetrahydrofolate + Glycine + H2O <=> Tetrahydrofolate + L-Serine (R00945, EC 2.1.2.1). Catalysed by glycine hydroxymethyltransferase: glyA (JCM14722_12530).
  Hydroxypyruvate => D-Glycerate. D-Glycerate + NAD+ <=> Hydroxypyruvate + NADH + H+ (R01388, EC 1.1.1.26). Catalysed by glyoxylate reductase: JCM14722_30630.
  Glycine => Ammonia. Glycine + Tetrahydrofolate + NAD+ <=> 5,10-Methylenetetrahydrofolate + Ammonia + CO2 + NADH + H+ (R01221, EC 1.4.1.27). Catalysed by glycine cleavage system P protein (glycine dehydrogenase) subunit 1: gcvPA (JCM14722_29290); glycine cleavage system P protein (glycine dehydrogenase) subunit 2: gcvPB (JCM14722_29280); dihydrolipoyl dehydrogenase: lpdA (JCM14722_29270); glycine cleavage system T protein (aminomethyltransferase): gcvT (JCM14722_01890); glycine cleavage system H protein: gcvH (JCM14722_29300).
  Formate <=> CO2. Formate + NAD+ <=> H+ + CO2 + NADH (R00519, EC 1.17.1.9). Catalysed by formate dehydrogenase major subunit: fdnG-3 (JCM14722_10400), fdnG-1 (JCM14722_25330); formate dehydrogenase iron-sulfur subunit: JCM14722_10390, JCM14722_11480, JCM14722_25320; formate dehydrogenase subunit gamma: JCM14722_20900.
  Glycolate => Glyoxylate. Glycolate + Acceptor <=> Glyoxylate + Reduced acceptor (R00476, EC 1.1.99.14). Catalysed by glycolate dehydrogenase FAD-linked subunit: JCM14722_13830, glcD; glycolate dehydrogenase iron-sulfur subunit: JCM14722_07480.
  Glycolate <=> Glyoxylate. Glycolate + NAD+ <=> Glyoxylate + NADH + H+ (R00717, EC 1.1.1.26). Catalysed by glyoxylate reductase: JCM14722_30630.
  L-Glutamate => L-Glutamine. ATP + L-Glutamate + Ammonia <=> ADP + Orthophosphate + L-Glutamine (R00253, EC 6.3.1.2). Catalysed by glutamine synthetase: glnA (JCM14722_18690), glnN (JCM14722_24060).
  D-Glycerate => 2-Phospho-D-glycerate. D-Glycerate + ATP <=> 2-Phospho-D-glycerate + ADP (R08572, EC 2.7.1.165). Catalysed by glycerate 2-kinase: JCM14722_30620.
  Acetate => Acetyl-CoA. ATP + Acetate + CoA <=> AMP + Diphosphate + Acetyl-CoA (R00235, EC 6.2.1.1). Catalysed by acetyl-CoA synthetase: acsA (JCM14722_20820), acs (JCM14722_20980), JCM14722_21490.
  4-Hydroxy-2-oxoglutarate <=> Pyruvate + Glyoxylate (R00470, EC 4.1.3.42). Catalysed by 2-dehydro-3-deoxyphosphogluconate aldolase / (4S)-4-hydroxy-2-oxoglutarate aldolase: JCM14722_25560.
  N-Formylderivatives => Formate. 10-Formyltetrahydrofolate + H2O <=> Formate + Tetrahydrofolate (R00944, EC 3.5.1.10). Catalysed by formyltetrahydrofolate deformylase: purU (JCM14722_27020).

Name of this pathway: Glyoxylate and dicarboxylate metabolism - Pseudodesulfovibrio portus
KEGG pathway ppor00630
Class: Metabolism > Carbohydrate metabolism

Modules complete in this genome
  Glycine cleavage system (M00621)
